Carbon fixation pathways in prokaryotes - Rhodoferax lithotrophicus
KEGG pathway rlh00720
Organism: Rhodoferax lithotrophicus (Prokaryotes > Bacteria > Betaproteobacteria > Rhodoferax)
Derived from the reference map by orthology, which does not show that the pathway is active here.
Only part of this genome's gene assignments is listed here.
Class: Metabolism > Energy metabolism

Carbon fixation is an important pathway for autotrophs living in various environments. Plants and cyanobacteria fix CO2 as organic compounds using solar energy mainly by the reductive pentose phosphate cycle (also called Calvin cycle, Calvin-Benson cycle, or Calvin-Benson-Bassham cycle). There are, at least, five additional carbon fixation pathways known to exist in autotrophic bacteria and archaea, which differ in reducing compounds, energy source, and oxygen sensitivity of enzymes. (i) The reductive citric acid cycle (Arnon-Buchanan cycle) is found in microaerophiles and anaerobes, such as green sulfur bacteria. In one complete turn of this cycle, four molecules of CO2 are fixed by the enzymes that are sensitive to oxygen, resulting in the production of one molecule of oxaloacetate, which is itself an intermediate of the cycle. (ii) The reductive acetyl-CoA pathway (Wood-Ljungdahl pathway) is found in strictly anaerobic bacteria and archaea (Proteobacteria, Planctomycetes, Spirochaetes, and Euryarchaeota), some of which are methane-forming. A bifunctional enzyme, carbon monoxide dehydrogenase/acetyl-CoA synthase, catalyzes the reactions from CO2 to CO and from CO2 to a methyl group, and then to generate acetyl-CoA. (iii) The 3-hydroxypropionate bicycle is found in some green non-sulphur bacteria of the family Chloroflexaceae. In one complete turn of this bicycle, three molecules of bicarbonate are converted into one molecule of pyruvate. In addition, this bicycle provides the secondary benefit of useful intermediates for biosynthesis: acetyl-CoA, glyoxylate, and succinyl-CoA. (iv) The hydroxypropionate-hydroxybutyrate cycle is found in aerobic Crenarchaeota, Acidianus, Metallosphaera, and Sulfolobales. Some of the intermediates and the carboxylation reactions are the same as in the 3-hydroxypropionate bicycle. One complete turn of this cycle generates two molecules of acetyl-CoA, one of which is reutilized in the the cycle and the other is removed for cell material biosynthesis. (v) The dicarboxylate-hydroxybutyrate cycle was named after its intermediates: succinate (a kind of dicarboxylate) and hydroxybutyrate. This cycle has been found only in Ignicoccus hospitals, a strictly anaerobic hyperthermophilic archaea. Recent genome study suggests that this cycle may exist in Desulfurococcales (to which Ignicoccus belongs) and Thermoproteales (a taxon close to the origin of archaea). The first half of the cycle, from acetyl-CoA to succinate-CoA, corresponds to the reductive citric acid cycle and the latter half of the cycle, from succinate-CoA to two molecules of acetyl-CoA, corresponds to the hydroxypropionate-hydroxybutyrate cycle.

Reactions:
- Acetyl-CoA => Malonyl-CoA. ATP + Acetyl-CoA + HCO3- <=> ADP + Orthophosphate + Malonyl-CoA (R00742, EC 6.4.1.2). Catalysed by acetyl-CoA carboxylase, biotin carboxylase subunit: MIZ03_0990.
- Acetoacetyl-CoA => Acetyl-CoA. 2 Acetyl-CoA <=> CoA + Acetoacetyl-CoA (R00238, EC 2.3.1.9). Catalysed by acetyl-CoA C-acetyltransferase: MIZ03_0255, MIZ03_0615, MIZ03_1096, MIZ03_2148, MIZ03_2357.
- Acetyl-CoA => Pyruvate. 2 Reduced ferredoxin + Acetyl-CoA + CO2 + 2 H+ <=> 2 Oxidized ferredoxin + Pyruvate + CoA (R01196, EC 1.2.7.1). Catalysed by pyruvate ferredoxin oxidoreductase alpha subunit: MIZ03_1997.
- Pyruvate => Phosphoenolpyruvate. ATP + Pyruvate + Orthophosphate <=> AMP + Phosphoenolpyruvate + Diphosphate (R00206, EC 2.7.9.1). Catalysed by pyruvate, orthophosphate dikinase: MIZ03_1628.
- Succinate => Succinyl-CoA. ATP + Succinate + CoA <=> ADP + Orthophosphate + Succinyl-CoA (R00405, EC 6.2.1.5). Catalysed by succinyl-CoA synthetase alpha subunit: MIZ03_4505.
- Isocitrate => cis-Aconitate. Isocitrate <=> cis-Aconitate + H2O (R01900, EC 4.2.1.3). Catalysed by aconitate hydratase 2 / 2-methylisocitrate dehydratase: MIZ03_3472.
- cis-Aconitate => Citrate. Citrate <=> cis-Aconitate + H2O (R01325, EC 4.2.1.3). Catalysed by aconitate hydratase 2 / 2-methylisocitrate dehydratase: MIZ03_3472.
